# Citrate cycle (TCA cycle) - Erwinia billingiae
KEGG pathway ebi00020
Organism: Erwinia billingiae (Prokaryotes > Bacteria > Enterobacteria > Erwinia)
Genes are placed on KEGG's reference pathway by orthology. The organism may not use every step.
Class: Metabolism > Carbohydrate metabolism

[Citrate cycle (TCA cycle, Krebs cycle) (module M00009, complete in this genome)]
1. Acetyl-CoA + Oxaloacetate <=> Citrate. Citrate + CoA <=> Acetyl-CoA + H2O + Oxaloacetate (R00351, EC 2.3.3.1). Catalysed by citrate synthase: gltA (EbC_12940).
2. Citrate <=> Isocitrate. Citrate <=> cis-Aconitate + H2O (R01325, EC 4.2.1.3). Catalysed by aconitate hydratase: acnA (EbC_23630); aconitate hydratase 2 / 2-methylisocitrate dehydratase: acnB (EbC_07510). Then: Isocitrate <=> cis-Aconitate + H2O (R01900, EC 4.2.1.3). Catalysed by aconitate hydratase: acnA; aconitate hydratase 2 / 2-methylisocitrate dehydratase: acnB. Alternatively: Citrate <=> Isocitrate (R01324, EC 4.2.1.3). Catalysed by aconitate hydratase: acnA; aconitate hydratase 2 / 2-methylisocitrate dehydratase: acnB.
3. Isocitrate => 2-Oxoglutarate. Isocitrate + NADP+ <=> Oxalosuccinate + NADPH + H+ (R01899, EC 1.1.1.42). Catalysed by isocitrate dehydrogenase: icd (EbC_16940). Then: Oxalosuccinate <=> 2-Oxoglutarate + CO2 (R00268, EC 1.1.1.42). Catalysed by isocitrate dehydrogenase: icd. Alternatively: Isocitrate + NADP+ <=> 2-Oxoglutarate + CO2 + NADPH + H+ (R00267, EC 1.1.1.42). Catalysed by isocitrate dehydrogenase: icd.
4. 2-Oxoglutarate + Enzyme N6-(lipoyl)lysine => [Dihydrolipoyllysine-residue succinyltransferase] S-succinyldihydrolipoyllysine. 2-Oxoglutarate + Thiamin diphosphate <=> 3-Carboxy-1-hydroxypropyl-ThPP + CO2 (R00621, EC 1.2.4.2). Catalysed by 2-oxoglutarate dehydrogenase E1 component: sucA (EbC_12990). Then: 3-Carboxy-1-hydroxypropyl-ThPP + Enzyme N6-(lipoyl)lysine <=> [Dihydrolipoyllysine-residue succinyltransferase] S-succinyldihydrolipoyllysine + Thiamin diphosphate (R03316, EC 1.2.4.2). Catalysed by 2-oxoglutarate dehydrogenase E1 component: sucA. Alternatively: 2-Oxoglutarate + Enzyme N6-(lipoyl)lysine <=> [Dihydrolipoyllysine-residue succinyltransferase] S-succinyldihydrolipoyllysine + CO2 (R01700, EC 1.2.4.2). Catalysed by 2-oxoglutarate dehydrogenase E1 component: sucA.
5. [Dihydrolipoyllysine-residue succinyltransferase] S-succinyldihydrolipoyllysine <=> Succinyl-CoA + Enzyme N6-(dihydrolipoyl)lysine. Succinyl-CoA + Enzyme N6-(dihydrolipoyl)lysine <=> CoA + [Dihydrolipoyllysine-residue succinyltransferase] S-succinyldihydrolipoyllysine (R02570, EC 2.3.1.61). Catalysed by 2-oxoglutarate dehydrogenase E2 component (dihydrolipoamide succinyltransferase): sucB (EbC_13000).
6. Enzyme N6-(dihydrolipoyl)lysine <=> Enzyme N6-(lipoyl)lysine. Enzyme N6-(dihydrolipoyl)lysine + NAD+ <=> Enzyme N6-(lipoyl)lysine + NADH + H+ (R07618, EC 1.8.1.4). Catalysed by dihydrolipoyl dehydrogenase: lpdA (EbC_07500).
7. Succinyl-CoA <=> Succinate. ATP + Succinate + CoA <=> ADP + Orthophosphate + Succinyl-CoA (R00405, EC 6.2.1.5). Catalysed by succinyl-CoA synthetase alpha subunit: sucD (EbC_13020); succinyl-CoA synthetase beta subunit: sucC (EbC_13010).
8. Succinate <=> Fumarate. Quinone + Succinate <=> Hydroquinone + Fumarate (R02164, EC 1.3.5.1). Catalysed by succinate dehydrogenase flavoprotein subunit: sdhA (EbC_12970); succinate dehydrogenase iron-sulfur subunit: sdhB (EbC_12980); succinate dehydrogenase cytochrome b subunit: sdhC (EbC_12950); succinate dehydrogenase membrane anchor subunit: sdhD (EbC_12960); succinate dehydrogenase flavoprotein subunit: EbC_04400; succinate dehydrogenase iron-sulfur subunit: frdB (EbC_04390); succinate dehydrogenase subunit C: frdC (EbC_04380); succinate dehydrogenase subunit D: EbC_04370.
9. Fumarate <=> (S)-Malate. (S)-Malate <=> Fumarate + H2O (R01082, EC 4.2.1.2). Catalysed by fumarate hydratase, class I: fumA (EbC_17360); fumarate hydratase, class II: fumC (EbC_19740).
10. (S)-Malate => Oxaloacetate. (S)-Malate + NAD+ <=> Oxaloacetate + NADH + H+ (R00342, EC 1.1.1.37). Catalysed by malate dehydrogenase: mdh (EbC_40570). Alternatively: (S)-Malate + Quinone <=> Oxaloacetate + Hydroquinone (R00361, EC 1.1.5.4). Catalysed by malate dehydrogenase (quinone): mqo (EbC_01410), mqo (EbC_11870).

[Pyruvate oxidation, pyruvate => acetyl-CoA (module M00307, complete in this genome)]
1. Pyruvate + Thiamin diphosphate => 2-(alpha-Hydroxyethyl)thiamine diphosphate. Pyruvate + Thiamin diphosphate <=> 2-(alpha-Hydroxyethyl)thiamine diphosphate + CO2 (R00014, EC 1.2.4.1). Catalysed by pyruvate dehydrogenase E1 component: aceE (EbC_07480).
2. 2-(alpha-Hydroxyethyl)thiamine diphosphate + Enzyme N6-(lipoyl)lysine <=> [Dihydrolipoyllysine-residue acetyltransferase] S-acetyldihydrolipoyllysine + Thiamin diphosphate (R03270, EC 1.2.4.1). Catalysed by pyruvate dehydrogenase E1 component: aceE.
3. [Dihydrolipoyllysine-residue acetyltransferase] S-acetyldihydrolipoyllysine <=> Acetyl-CoA + Enzyme N6-(dihydrolipoyl)lysine. Acetyl-CoA + Enzyme N6-(dihydrolipoyl)lysine <=> CoA + [Dihydrolipoyllysine-residue acetyltransferase] S-acetyldihydrolipoyllysine (R02569, EC 2.3.1.12). Catalysed by pyruvate dehydrogenase E2 component (dihydrolipoyllysine-residue acetyltransferase): aceF (EbC_07490).
  Alternative to steps 1-3: Pyruvate => Acetyl-CoA. Pyruvate + CoA + NAD+ <=> Acetyl-CoA + CO2 + NADH + H+ (R00209, EC 1.2.1.104). Catalysed by pyruvate dehydrogenase E1 component: aceE; dihydrolipoyl dehydrogenase: lpdA; pyruvate dehydrogenase E2 component (dihydrolipoyllysine-residue acetyltransferase): aceF.
4. Enzyme N6-(dihydrolipoyl)lysine <=> Enzyme N6-(lipoyl)lysine. Reaction R07618 (lpdA), as in step 6 of module M00009.

[Further reactions]
  Oxaloacetate => Phosphoenolpyruvate. ATP + Oxaloacetate <=> ADP + Phosphoenolpyruvate + CO2 (R00341, EC 4.1.1.49). Catalysed by phosphoenolpyruvate carboxykinase (ATP): pckA (EbC_42010).

[Modules complete in this genome]
  Citrate cycle, first carbon oxidation, oxaloacetate => 2-oxoglutarate (M00010)
  Citrate cycle, second carbon oxidation, 2-oxoglutarate => oxaloacetate (M00011)
  Gluconeogenesis, oxaloacetate => fructose-6P (M00003)
  Citrate cycle (TCA cycle, Krebs cycle) (M00009)
  Pyruvate oxidation, pyruvate => acetyl-CoA (M00307)
